Organism: Morchella conica CCBAS932. Proteins placed by automatic annotation (unreviewed entries).

Sub-pathway: dUMP from dCTP (dUTP route)
Step 2 of 2: dUTP diphosphatase (EC 3.6.1.23). Genes: P167DRAFT_554607 (A0A3N4KL26)
  dUTP + H2O = dUMP + diphosphate + H(+) [RHEA:10248]

Pathway: dUMP biosynthesis (pyrimidine metabolism) in Morchella conica CCBAS932.
